Coenzyme metabolism > coenzyme A biosynthesis > phosphopantetheine adenylyl transferase
Allium sativum, MapMan bin assignment (PLAZA 5.0)

Identifier: 7.4.5
Parent bin: Coenzyme metabolism > coenzyme A biosynthesis

Genes assigned to this bin (5):
Asa0G04309, Asa3G01289, Asa3G01501, Asa3G01503, Asa5G01634
